# Cobalamin transport and metabolism - Jatrophihabitans sp. GAS493
KEGG pathway jat04980
Organism: Jatrophihabitans sp. GAS493 (Prokaryotes > Bacteria > Actinomycetota > Jatrophihabitans)
The steps and any description are KEGG's general ones. This genome's genes are matched to them by orthology.
Only part of this genome's gene assignments is listed here.
Class: Organismal Systems > Digestive system

Interactions and regulation (reference wiring, genes placed by orthology):
* Key: -> activation, -| inhibition, => induced expression, =| repressed expression, --- binding, -+- dissociation, ..> indirect effect, -/- lost interaction, ... state change.
* Cobamide coenzyme --- SAMN05892883_1464 [MMAA]

Genes:
* SAMN05892883_1464: LAO/AO transport system kinase [K07588; EC 3.6.5.-]
